Two-component system - Pseudoalteromonas carrageenovora
KEGG pathway pcar02020
Organism: Pseudoalteromonas carrageenovora (Prokaryotes > Bacteria > other Gammaproteobacteria > Pseudoalteromonas)
Genes are placed on KEGG's reference pathway by orthology. The organism may not use every step.
Class: Environmental Information Processing > Signal transduction

## Interactions and regulation (reference wiring, genes placed by orthology)
- Orthophosphate is linked to PC2016_0717 [phoR] (relation type not given).
- PC2016_0717 [phoR] activates PC2016_0716 [phoB] by phosphorylation.
- PC2016_0716 [phoB] induces expression of PC2016_3132 [ALP]/PC2016_3133 [ALP]/PC2016_3240 [ALP].
- Magnesium cation is linked to PC2016_1330 [phoQ] (relation type not given).
- PC2016_1330 [phoQ] activates PC2016_1331 [phoP] by phosphorylation.
- Polymyxin B is linked to PC2016_1330 [phoQ] (relation type not given).
- Potassium cation is linked to PC2016_0188 [envZ] (relation type not given).
- PC2016_0188 [envZ] activates PC2016_0187 [ompR] by phosphorylation.
- PC2016_2800 [cpxA] activates PC2016_2799 [cpxR] by phosphorylation.
- PC2016_2643 [csrA] induces expression of PC2016_2418 [barA].
- PC2016_2418 [barA] activates PC2016_1987 [uvrY] by phosphorylation.
- Copper is linked to PC2016_1579 [cusS] (relation type not given).
- PC2016_1579 [cusS] activates PC2016_1580 [cusR] by phosphorylation.
- PC2016_1580 [cusR] induces expression of PC2016_2868 [cusC], PC2016_2867 [cusB] and PC2016_2866 [cusA].
- PC2016_0924 [baeS]/PC2016_3596 [baeS] activates PC2016_0925 [baeR]/PC2016_3595 [baeR] by phosphorylation.
- Potassium cation activates PC2016_3749 [kdpD].
- PC2016_3749 [kdpD] activates PC2016_3748 [kdpE] by phosphorylation.
- Ubiquinone/Menaquinone/2-Demethylmenaquinone inhibits PC2016_2628 [arcB].
- PC2016_2628 [arcB] activates PC2016_2627 [arcA] by phosphorylation.
- PC2016_0610 [desK] activates PC2016_0611 [desR] by phosphorylation.
- PC2016_2158 [glnD] activates PC2016_2299 [glnB].
- PC2016_2299 [glnB] activates PC2016_2992 [glnL].
- PC2016_2992 [glnL] activates PC2016_2993 [glnG] by phosphorylation.
- PC2016_2993 [glnG] induces expression of PC2016_2990 [glnA].
- Nitrogen is linked to PC2016_2992 [glnL] (relation type not given).
- Succinate/(S)-Malate/L-Aspartate is linked to PC2016_3390 [dctB] (relation type not given).
- PC2016_3390 [dctB] activates PC2016_3389 [dctD] by phosphorylation.
- PC2016_0531 [rpoN] induces expression of PC2016_2792 [pilA]/PC2016_3110 [pilA].
- PC2016_0737 [glrK] activates the complex of PC2016_0739 [glrR] + PC2016_0531 [rpoN] by phosphorylation.
- The complex of PC2016_0165 [cheA]/PC2016_2332 [cheA] + PC2016_2294 [aer] group (PC2016_2294 [aer], PC2016_0167 [mcp], PC2016_0192 [mcp], PC2016_0328 [mcp], PC2016_0606 [mcp], PC2016_0829 [mcp], PC2016_0844 [mcp], PC2016_0906 [mcp], PC2016_1932 [mcp], PC2016_2208 [mcp], PC2016_2235 [mcp], PC2016_2553 [mcp], PC2016_2759 [mcp], PC2016_2837 [mcp], PC2016_3471 [mcp], PC2016_3667 [mcp]) + PC2016_0166 [cheW]/PC2016_2326 [cheW]/PC2016_2327 [cheW] activates PC2016_0164 [cheY] group (PC2016_0164 [cheY], PC2016_1564 [cheY], PC2016_2316 [cheY], PC2016_2334 [cheY], PC2016_3393 [cheY], PC2016_3686 [cheY]), PC2016_0170 [cheB]/PC2016_2331 [cheB] and PC2016_2377 [cheV] by phosphorylation.
- PC2016_0170 [cheB]/PC2016_2331 [cheB] inhibits PC2016_2294 [aer] group by demethylation.
- PC2016_0168 [cheR]/PC2016_2376 [cheR] activates PC2016_2294 [aer] group by methylation.
- PC2016_2308 [algZ] activates PC2016_2307 [algR] by phosphorylation.
- PC2016_2358 [flrA] induces expression of PC2016_2355 [flrB].
- PC2016_2355 [flrB] activates PC2016_2354 [flrC] by phosphorylation.
- PC2016_0531 [rpoN] induces expression of PC2016_2355 [flrB].
- PC2016_3447 [regB] activates PC2016_3446 [regA] by phosphorylation.
- PC2016_3446 [regA] induces expression of PC2016_0551 [UQCRFS1], PC2016_0552 [CYTB], PC2016_0553 [CYC1], PC2016_1919 [ccoN], PC2016_1920 [ccoO], PC2016_1921 [ccoQ], PC2016_1922 [ccoP], PC2016_2138 [cydA], PC2016_2139 [cydB] and PC2016_2140 [cydX].
- PC2016_2279 [hsbR] inhibits PC2016_2280 [hsbA] by phosphorylation.
- PC2016_2280 [hsbA] inhibits PC2016_2379 [flgM].
- PC2016_2379 [flgM] inhibits PC2016_2335 [fliA].

## Genes
- PC2016_0717: phosphate regulon sensor histidine kinase PhoR [K07636; EC 2.7.13.3]
- PC2016_0716: phosphate regulon transcriptional regulatory protein PhoB [K07657]
- PC2016_3132: Alkaline phosphatase [K01077; EC 3.1.3.1]
- PC2016_3133: Alkaline phosphatase [K01077; EC 3.1.3.1]
- PC2016_3240: alkaline phosphatase [K01077; EC 3.1.3.1]
- PC2016_1936: alkaline phosphatase D [K01113; EC 3.1.3.1]
- PC2016_3298: alkaline phosphatase D [K01113; EC 3.1.3.1]
- PC2016_0718: phosphate transport system substrate-binding protein [K02040]
- PC2016_1330: Two-component system, OmpR family, sensor histidine kinase PhoQ [K07637; EC 2.7.13.3]
- PC2016_1331: two-component system, OmpR family, response regulator [K07660]
- PC2016_0188: histidine kinase [K07638; EC 2.7.13.3]
- PC2016_0187: two-component response regulator OmpR [K07659]
- PC2016_2800: sensor histidine kinase [K07640; EC 2.7.13.3]
- PC2016_2799: DNA-binding response regulator [K07662]
- PC2016_0924: histidine kinase [K07642; EC 2.7.13.3]
- PC2016_3596: sensor histidine kinase [K07642; EC 2.7.13.3]
- PC2016_0925: DNA-binding response regulator [K07664]
- PC2016_3595: DNA-binding response regulator [K07664]
- PC2016_1579: two-component system, OmpR family, heavy metal sensor histidine kinase CusS [K07644; EC 2.7.13.3]
- PC2016_1580: two-component system, OmpR family, copper resistance phosphate regulon response regulator CusR [K07665]
- PC2016_2868: transporter [K07796]
- PC2016_2867: Cu(I)/Ag(I) efflux system membrane protein CusB [K07798]
- PC2016_2866: Cu(I)/Ag(I) efflux system membrane protein CusA [K07787]
- PC2016_3610: 5-hydroxyisourate hydrolase [K07127; EC 3.5.2.17]
- PC2016_2363: Flagellin protein FlaB [K02406]
- PC2016_2364: Flagellin protein FlaB [K02406]
- PC2016_2335: RNA polymerase sigma factor FliA [K02405]
- PC2016_2330: Chemotaxis protein MotA [K02556]
- PC2016_2528: Flagellar motor rotation protein MotA [K02556]
- PC2016_3749: two-component system, OmpR family, sensor histidine kinase KdpD [K07646; EC 2.7.13.3]
- PC2016_3748: two-component system, OmpR family, KDP operon response regulator KdpE [K07667]
- PC2016_2628: two-component system response regulator ArcB [K07648; EC 2.7.13.3]
- PC2016_2627: two-component system response regulator ArcA [K07773]
- PC2016_0077: tripartite tricarboxylate transporter TctA [K07793]
- PC2016_0076: Putative tricarboxylic transport membrane protein [K07794]
- PC2016_0075: Tricarboxylic transport TctC [K07795]
- PC2016_0160: cytochrome B561 [K02259; EC 1.17.99.9]
- PC2016_2073: Levansucrase [K00692; EC 2.4.1.10]
- PC2016_0001: chromosomal replication initiation protein, dnaA [K02313]
- PC2016_0744: Sensor histidine kinase [K14980; EC 2.7.13.3]
- PC2016_1631: malate dehydrogenase (oxaloacetate-decarboxylating) [K00027; EC 1.1.1.38]
- PC2016_2308: alginate biosynthesis protein [K08082; EC 2.7.13.3]
- PC2016_2307: Alginate biosynthesis regulatory protein [K08083]
- PC2016_1698: ABC transporter [K09697; EC 7.2.2.4]
- PC2016_1697: Sodium transport system permease protein [K09696]
- PC2016_1671: two-component system, NarL family, sensor histidine kinase UhpB [K07675; EC 2.7.13.3]
- PC2016_1670: two-component system, NarL family, uhpT operon response regulator UhpA [K20264]
- PC2016_2418: two-component system, NarL family, sensor histidine kinase BarA [K07678; EC 2.7.13.3]
- PC2016_1987: two-component system, NarL family, invasion response regulator UvrY [K07689]
- PC2016_2643: carbon storage regulator [K03563]
- PC2016_2217: serine hydrolase [K01467; EC 3.5.2.6]
- PC2016_0610: two-component system, NarL family, sensor histidine kinase DesK [K07778; EC 2.7.13.3]
- PC2016_0611: two-component system, NarL family, response regulator DesR [K07693]
- PC2016_2401: hypothetical protein [K07346]
- PC2016_1621: pilus assembly protein CpaF [K02283; EC 7.4.2.8]
- PC2016_1620: Flp pilus assembly protein TadB [K12510]
- PC2016_1619: Type II secretion system protein [K12511]
- PC2016_2158: Bifunctional uridylyltransferase/uridylyl-removing enzyme [K00990; EC 2.7.7.59]
- PC2016_2299: nitrogen regulatory protein P-II 1 [K04751]
- PC2016_2992: PAS domain-containing sensor histidine kinase [K07708; EC 2.7.13.3]
- PC2016_2993: nitrogen regulation response regulator GlnG [K07712]
- PC2016_2990: Glutamine synthetase [K01915; EC 6.3.1.2]
- PC2016_3026: short-chain fatty acid transporter [K02106]
- PC2016_1521: Acetyl-CoA acetyltransferase [K00626; EC 2.3.1.9]
- PC2016_2083: Acetyl-CoA acetyltransferase [K00626; EC 2.3.1.9]
- PC2016_3390: histidine kinase [K10125; EC 2.7.13.3]
- PC2016_3389: C4-dicarboxylate ABC transporter [K10126]
- PC2016_0531: RNA polymerase factor sigma-54 [K03092]
- PC2016_2792: KdpA [K02650]
- PC2016_3110: type IV pilus assembly protein PilA [K02650]
- PC2016_0737: two-component system, NtrC family, sensor histidine kinase GlrK [K07711; EC 2.7.13.3]
- PC2016_0739: two-component system, NtrC family, response regulator GlrR [K07715]
- PC2016_0168: chemotaxis protein CheR [K00575; EC 2.1.1.80]
- PC2016_2376: chemotaxis protein methyltransferase CheR [K00575; EC 2.1.1.80]
- PC2016_0167: Methyl-accepting chemotaxis protein [K03406]
- PC2016_0192: chemotaxis protein [K03406]
- PC2016_0328: chemotaxis protein [K03406]
- PC2016_0606: chemotaxis protein [K03406]
- PC2016_0829: methyl-accepting chemotaxis protein [K03406]
- PC2016_0844: Methyl-accepting chemotaxis protein [K03406]
- PC2016_0906: chemotaxis protein [K03406]
- PC2016_1932: chemotaxis protein [K03406]
- PC2016_2208: chemotaxis protein [K03406]
- PC2016_2235: methyl-accepting chemotaxis protein [K03406]
- PC2016_2553: Methyl-accepting chemotaxis protein [K03406]
- PC2016_2759: chemotaxis protein [K03406]
- PC2016_2837: Methyl-accepting chemotaxis transducer [K03406]
- PC2016_3471: chemotaxis protein [K03406]
- PC2016_3667: chemotaxis protein [K03406]
- PC2016_2294: aerotaxis receptor [K03776]
- PC2016_0166: chemotaxis protein CheW [K03408]
- PC2016_2326: purine-binding chemotaxis protein CheW [K03408]
- PC2016_2327: chemotaxis protein CheW [K03408]
- PC2016_0165: chemotaxis protein CheA [K03407; EC 2.7.13.3]
- PC2016_2332: chemotaxis protein CheA [K03407; EC 2.7.13.3]
- PC2016_0164: Chemotaxis regulator-transmits chemoreceptor signals to flagelllar motor components CheY [K03413]
- PC2016_1564: response regulator [K03413]
- PC2016_2316: Response regulator [K03413]
- PC2016_2334: Two-component system, chemotaxis family, response regulator CheY [K03413]
- PC2016_3393: pseudo-response regulator 7 [K03413]
- PC2016_3686: response regulator [K03413]
- PC2016_0170: Chemotaxis response regulator protein-glutamate methylesterase [K03412; EC 3.1.1.61, 3.5.1.44]
- PC2016_2331: Chemotaxis response regulator protein-glutamate methylesterase [K03412; EC 3.1.1.61, 3.5.1.44]
- PC2016_2377: two-component system, chemotaxis family, response regulator CheV [K03415]
- PC2016_1005: hypothetical protein [K10911]
- PC2016_2358: Nif-specific regulatory protein [K10941]
- PC2016_2355: two-component system, NtrC family, sensor histidine kinase AtoS [K10942; EC 2.7.13.3]
- PC2016_2354: two-component system, NtrC family, response regulator AtoC [K10943]
- PC2016_1302: Crp/Fnr family transcriptional regulator [K10914]
- PC2016_2522: Glutaminase [K01425; EC 3.5.1.2]
- PC2016_3447: Histidine kinase [K15011; EC 2.7.13.3]
- PC2016_3446: chemotaxis protein CheY [K15012]
- PC2016_0551: ubiquinol-cytochrome c reductase iron-sulfur subunit [K00411; EC 7.1.1.8]
- PC2016_0552: ubiquinol-cytochrome c reductase cytochrome b subunit [K00412]
- PC2016_0553: ubiquinol-cytochrome c reductase cytochrome c1 subunit [K00413]
- PC2016_1919: Cbb3-type cytochrome c oxidase subunit I [K00404; EC 7.1.1.9]
- PC2016_1920: cytochrome c oxidase cbb3-type subunit II [K00405]
- PC2016_1921: Cytochrome oxidase [K00407]
- PC2016_1922: cytochrome c oxidase cbb3-type subunit III [K00406]
- PC2016_2138: Cytochrome BD oxidase subunit I [K00425; EC 7.1.1.7]
- PC2016_2139: Cytochrome BD oxidase subunit II [K00426; EC 7.1.1.7]
- PC2016_2140: Cytochrome bd biosynthesis protein [K00424; EC 7.1.1.7]
- PC2016_2714: Outer membrane channel protein [K12340]
- PC2016_0414: polysaccharide export outer membrane protein [K01991]
- PC2016_0437: polysaccharide export outer membrane protein [K01991]
- PC2016_0438: phosphotyrosine protein phosphatase [K25307; EC 3.1.3.48]
- PC2016_2650: Protein tyrosine phosphatase [K25307; EC 3.1.3.48]
- PC2016_0439: tyrosine-protein kinase Etk/Wzc [K16692; EC 2.7.10.3]
- PC2016_3299: endoglucanase [K01179; EC 3.2.1.4]
- PC2016_1904: histidine kinase [K07165]
- PC2016_3697: Transmembrane sensor [K07165]
- PC2016_0049: ethylene receptor [K20974; EC 2.7.13.3]
- PC2016_2279: Response regulator [K20977]
- PC2016_2280: Anti-sigma factor antagonist [K20978]
- PC2016_2379: flagellar biosynthesis anti-sigma factor FlgM [K02398]
